MapMan bin: Photosynthesis > photophosphorylation > chlororespiration > NADH dehydrogenase-like (NDH) complex > lumen subcomplex L > component PnsL4
Species: Olea europaea
Database: MapMan bin assignment (PLAZA 5.0)
Identifier: 1.1.8.1.4.4
Parent bin: Photosynthesis > photophosphorylation > chlororespiration > NADH dehydrogenase-like (NDH) complex > lumen subcomplex L

Genes assigned to this bin (1):
- Oeu028402.1
